Organism: Micromonas commoda
Source: MapMan bin assignment (PLAZA 5.0)

Genes assigned to this bin (1):
- MCO04G097

MapMan bin: Photosynthesis > photophosphorylation > Cytb6/f to PS-I electron carriers > cytochrome hemoprotein (Cytc6a)
Identifier: 1.1.3.2
Parent bin: Photosynthesis > photophosphorylation > Cytb6/f to PS-I electron carriers
